Biotin biosynthesis in Nitrosopumilus cobalaminigenes

Class: Cofactor biosynthesis. Proteins placed by automatic annotation (unreviewed entries).

Sub-pathway: 7,8-diaminononanoate from 8-amino-7-oxononanoate (SAM route)
Step 1 of 1: adenosylmethionine--8-amino-7-oxononanoate transaminase (EC 2.6.1.62). Genes: bioA (C5F47_04775, A0A7D5M2B7)
  (8S)-8-amino-7-oxononanoate + S-adenosyl-L-methionine = S-adenosyl-4-methylsulfanyl-2-oxobutanoate + (7R,8S)-7,8-diammoniononanoate [RHEA:16861]

Sub-pathway: biotin from 7,8-diaminononanoate
Step 1 of 2: dethiobiotin synthase (EC 6.3.3.3). Genes: bioD (C5F47_04770, A0A7D5M3I3)
  (7R,8S)-7,8-diammoniononanoate + CO2 + ATP = (4R,5S)-dethiobiotin + ADP + phosphate + 3 H(+) [RHEA:15805]
Step 2 of 2: biotin synthase (EC 2.8.1.6). Genes: bioB (C5F47_04780, A0A7D5M0K5)
  (4R,5S)-dethiobiotin + (sulfur carrier)-SH + 2 reduced [2Fe-2S]-[ferredoxin] + 2 S-adenosyl-L-methionine = (sulfur carrier)-H + biotin + 2 5'-deoxyadenosine + 2 L-methionine + 2 oxidized [2Fe-2S]-[ferredoxin] [RHEA:22060]
